A KEGG organism pathway
Organism: Porphyromonas asaccharolytica (Prokaryotes > Bacteria > Bacteroidota > Porphyromonas)
Genes are placed on KEGG's reference pathway by orthology. The organism may not use every step.

Reactions
- L-Tryptophan => Indole. L-Tryptophan + H2O <=> Indole + Pyruvate + Ammonia (R00673, EC 4.1.99.1). Catalysed by tryptophanase: Poras_0335.
- 2-Oxoadipate => Glutaryl-CoA. 2-Oxoadipate + CoA + NAD+ <=> Glutaryl-CoA + CO2 + NADH + H+ (R01933, EC 1.2.1.-). Catalysed by dihydrolipoyl dehydrogenase: Poras_1362.

Name of this pathway: Tryptophan metabolism - Porphyromonas asaccharolytica
KEGG pathway pah00380
Class: Metabolism > Amino acid metabolism
